Organism: Eragrostis curvula
Source: MapMan bin assignment (PLAZA 5.0)

Ring Complex (8):
EJB05_00622 EJB05_02559 EJB05_33578 EJB05_33602 EJB05_38359 EJB05_38857 EJB05_43242 EJB05_44627

Augmin Ring Complex recruiting complex (16):
EJB05_09701, EJB05_45903, EJB05_51525, EJB05_06638, EJB05_03781, EJB05_42917, EJB05_55108, EJB05_18313, EJB05_08472, EJB05_15505, EJB05_56395, EJB05_56241, EJB05_44681, EJB05_24097, EJB05_46737, EJB05_08463

CCT-interacting folding cofactor (2):
EJB05_26839 EJB05_26868

MapMan bin: Cytoskeleton organisation > microtubular network > microtubule Tubulin heterodimer formation
Identifier: 20.1.2
Parent bin: Cytoskeleton organisation > microtubular network
Child terms with annotated genes: Cytoskeleton organisation > microtubular network > microtubule Tubulin heterodimer formation > gamma-Tubulin Ring Complex (gamma-TuRC) (8); Cytoskeleton organisation > microtubular network > microtubule Tubulin heterodimer formation > Augmin gamma-Tubulin Ring Complex recruiting complex (16); Cytoskeleton organisation > microtubular network > microtubule Tubulin heterodimer formation > CCT-interacting tubulin folding cofactor (PLP3) (2)
